Ribosome - Ciconia boyciana (Oriental stork)
KEGG pathway cboy03010
Organism: Ciconia boyciana (Oriental stork) (Eukaryotes > Animals > Birds > other Neoaves)
The steps and any description are KEGG's general ones. This genome's genes are matched to them by orthology.
Only part of this genome's gene assignments is listed here.
Class: Genetic Information Processing > Translation

[Genes]
140645931: small subunit 18S ribosomal RNA [K01979]
MRPL1 (140652138): large subunit ribosomal protein L1 [K02863]
MRPL10 (140662495): large subunit ribosomal protein L10 [K02864]
RPL10A (140643181): large subunit ribosomal protein L10Ae [K02865]
RPL10 (140645526): large subunit ribosomal protein L10e [K02866]
MRPL11 (140660309): large subunit ribosomal protein L11 [K02867]
RPL11 (140662202): large subunit ribosomal protein L11e [K02868]
RPL12 (140661176): large subunit ribosomal protein L12e [K02870]
RPL13A (140644698): large subunit ribosomal protein L13Ae [K02872]
RPL13 (140657140): large subunit ribosomal protein L13e [K02873]
MRPL14 (140649445): large subunit ribosomal protein L14 [K02874]
RPL14 (140648218): large subunit ribosomal protein L14e [K02875]
MRPL15 (140647648): large subunit ribosomal protein L15 [K02876]
RPL15 (140648253): large subunit ribosomal protein L15e [K02877]
MRPL16 (140653494): large subunit ribosomal protein L16 [K02878]
MRPL17 (140651054): large subunit ribosomal protein L17 [K02879]
MRPL18 (140649265): large subunit ribosomal protein L18 [K02881]
RPL18A (140652308): large subunit ribosomal protein L18Ae [K02882]
RPL18 (140644697): large subunit ribosomal protein L18e [K02883]
RPL19 (140662567): large subunit ribosomal protein L19e [K02885]
MRPL20 (140661693): large subunit ribosomal protein L20 [K02887]
MRPL21 (140653700): large subunit ribosomal protein L21 [K02888]
RPL21 (140646468): large subunit ribosomal protein L21e [K02889]
MRPL22 (140657111): large subunit ribosomal protein L22 [K02890]
RPL22L1 (140653922): large subunit ribosomal protein L22e [K02891]
RPL22 (140661667): large subunit ribosomal protein L22e [K02891]
MRPL23 (140653520): large subunit ribosomal protein L23 [K02892]
RPL23A (140660960): large subunit ribosomal protein L23Ae [K02893]
RPL23 (140662596): large subunit ribosomal protein L23e [K02894]
MRPL24 (140644248): large subunit ribosomal protein L24 [K02895]
RSL24D1 (140655796): large subunit ribosomal protein L24e [K02896]
RPL24 (140661687): large subunit ribosomal protein L24e [K02896]
RPL26L1 (140657173): large subunit ribosomal protein L26e [K02898]
MRPL27 (140660482): large subunit ribosomal protein L27 [K02899]
RPL27A (140652917): large subunit ribosomal protein L27Ae [K02900]
RPL27 (140662307): large subunit ribosomal protein L27e [K02901]
MRPL28 (140659151): large subunit ribosomal protein L28 [K02902]
RPL28 (140644702): large subunit ribosomal protein L28e [K02903]
RPL29 (140658018): large subunit ribosomal protein L29e [K02905]
MRPL3 (140648200): large subunit ribosomal protein L3 [K02906]
MRPL30 (140646166): large subunit ribosomal protein L30 [K02907]
RPL30 (140647484): large subunit ribosomal protein L30e [K02908]
RPL31 (140646180): large subunit ribosomal protein L31e [K02910]
MRPL32 (140648099): large subunit ribosomal protein L32 [K02911]
RPL32 (140658125): large subunit ribosomal protein L32e [K02912]
MRPL33 (140649472): large subunit ribosomal protein L33 [K02913]
MRPL34 (140643513): large subunit ribosomal protein L34 [K02914]
RPL34 (140652338): large subunit ribosomal protein L34e [K02915]
MRPL35 (140651668): large subunit ribosomal protein L35 [K02916]
RPL35A (140654350): large subunit ribosomal protein L35Ae [K02917]
RPL35 (140661181): large subunit ribosomal protein L35e [K02918]
MRPL36 (140647851): large subunit ribosomal protein L36 [K02919]
RPL36 (140643455): large subunit ribosomal protein L36e [K02920]
RPL37A (140657335): large subunit ribosomal protein L37Ae [K02921]
RPL37 (140651211): large subunit ribosomal protein L37e [K02922]
RPL38 (140660504): large subunit ribosomal protein L38e [K02923]
RPL39 (140658527): large subunit ribosomal protein L39e [K02924]
RPL3 (140654959): large subunit ribosomal protein L3e [K02925]
RPL3L (140658982): large subunit ribosomal protein L3e [K02925]
UBA52 (140643553): ubiquitin-large subunit ribosomal protein L40e [K02927]
RPL36A (140658669): large subunit ribosomal protein L44e [K02929]
RPL4 (140655510): large subunit ribosomal protein L4e [K02930]
RPL6 (140659715): large subunit ribosomal protein L6e [K02934]
MRPL12 (140660535): large subunit ribosomal protein L7/L12 [K02935]
RPL7A (140661098): large subunit ribosomal protein L7Ae [K02936]
RPL7 (140647580): large subunit ribosomal protein L7e [K02937]
RPL8 (140644885): large subunit ribosomal protein L8e [K02938]
RPL9 (140652225): large subunit ribosomal protein L9e [K02940]
RPLP0 (140660121): large subunit ribosomal protein LP0 [K02941]
RPLP1 (140647337): large subunit ribosomal protein LP1 [K02942]
RPLP2 (140653247): large subunit ribosomal protein LP2 [K02943]
RPS10 (140662714): small subunit ribosomal protein S10e [K02947]
MRPS11 (140655550): small subunit ribosomal protein S11 [K02948]
RPS11 (140646708): small subunit ribosomal protein S11e [K02949]
MRPS12 (140645406): small subunit ribosomal protein S12 [K02950]
RPS12 (140649137): small subunit ribosomal protein S12e [K02951]
RPS13 (140653568): small subunit ribosomal protein S13e [K02953]
MRPS14 (140653964): small subunit ribosomal protein S14 [K02954]
RPS14 (140656319): small subunit ribosomal protein S14e [K02955]
MRPS15 (140662119): small subunit ribosomal protein S15 [K02956]
RPS15A (140659059): small subunit ribosomal protein S15Ae [K02957]
RPS15 (140643482): small subunit ribosomal protein S15e [K02958]
RPS16 (140652929): small subunit ribosomal protein S16e [K02960]
MRPS17 (140661054): small subunit ribosomal protein S17 [K02961]
RPS17 (140655974): small subunit ribosomal protein S17e [K02962]
MRPS18A (140649441): small subunit ribosomal protein S18 [K02963]
MRPS18C (140651609): small subunit ribosomal protein S18 [K02963]
RPS18 (140644898): small subunit ribosomal protein S18e [K02964]
RPS19 (140645008): small subunit ribosomal protein S19e [K02966]
MRPS2 (140661298): small subunit ribosomal protein S2 [K02967]
RPS20 (140647637): small subunit ribosomal protein S20e [K02969]
MRPS21 (140644166): small subunit ribosomal protein S21 [K02970]
RPS21 (140659321): small subunit ribosomal protein S21e [K02971]
RPS23 (140651342): small subunit ribosomal protein S23e [K02973]
140651482: small subunit ribosomal protein S23e [K02973]
RPS24 (140655243): small subunit ribosomal protein S24e [K02974]
RPS26 (140644408): small subunit ribosomal protein S26e [K02976]
RPS27A (140649814): ubiquitin-small subunit ribosomal protein S27Ae [K02977]
RPS27 (140644261): small subunit ribosomal protein S27e [K02978]
RPS27L (140656129): small subunit ribosomal protein S27e [K02978]
RPS28 (140643508): small subunit ribosomal protein S28e [K02979]
RPS29 (140652973): small subunit ribosomal protein S29e [K02980]
RPS2 (140658984): small subunit ribosomal protein S2e [K02981]
RPS3A (140651582): small subunit ribosomal protein S3Ae [K02984]
RPS4X (140658540): small subunit ribosomal protein S4e [K02987]
MRPS5 (140649702): small subunit ribosomal protein S5 [K02988]
RPS5 (140644892): small subunit ribosomal protein S5e [K02989]
MRPS6 (140643811): small subunit ribosomal protein S6 [K02990]
RPS6 (140650517): small subunit ribosomal protein S6e [K02991]
MRPS7 (140660279): small subunit ribosomal protein S7 [K02992]
RPS7 (140648801): small subunit ribosomal protein S7e [K02993]
RPS8 (140653918): small subunit ribosomal protein S8e [K02995]
MRPS9 (140646198): small subunit ribosomal protein S9 [K02996]
RPS9 (140644713): small subunit ribosomal protein S9e [K02997]
RPSA (140648164): small subunit ribosomal protein SAe [K02998]
RACK1 (140644864): guanine nucleotide-binding protein subunit beta-2-like 1 protein [K14753]
MRPL58 (140660286): peptidyl-tRNA hydrolase ICT1 (large subunit ribosomal protein L58) [K15033; EC 3.1.1.29]
AURKAIP1 (140661663): aurora kinase A-interacting protein (small subunit ribosomal protein S38) [K16830]
MRPS22 (140654051): small subunit ribosomal protein S22 [K17401]
MRPS23 (140660707): small subunit ribosomal protein S23 [K17402]
MRPS25 (140658092): small subunit ribosomal protein S25 [K17404]
MRPS26 (140652139): small subunit ribosomal protein S26 [K17405]
MRPS27 (140650652): small subunit ribosomal protein S27 [K17406]
TPD52 (140647559): small subunit ribosomal protein S28 [K17407]
DAP3 (140644307): small subunit ribosomal protein S29 [K17408]
MRPS30 (140651128): small subunit ribosomal protein S30 [K17409]
MRPS31 (140646413): small subunit ribosomal protein S31 [K17410]
MRPS33 (140656432): small subunit ribosomal protein S33 [K17411]
MRPS34 (140659248): small subunit ribosomal protein S34 [K17412]
MRPS35 (140658516): small subunit ribosomal protein S35 [K17413]
KGD4 (140651261): small subunit ribosomal protein S36 [K17414]
MRPL37 (140654522): large subunit ribosomal protein L37 [K17418]
MRPL38 (140660228): large subunit ribosomal protein L38 [K17419]
MRPL39 (140643139): large subunit ribosomal protein L39 [K17420]
MRPL41 (140661410): large subunit ribosomal protein L41 [K17422]
MRPL42 (140653331): large subunit ribosomal protein L42 [K17423]
MRPL43 (140655445): large subunit ribosomal protein L43 [K17424]
MRPL44 (140653934): large subunit ribosomal protein L44 [K17425; EC 3.1.26.-]
MRPL46 (140655885): large subunit ribosomal protein L46 [K17427]
MRPL47 (140653817): large subunit ribosomal protein L47 [K17428]
MRPL48 (140646652): large subunit ribosomal protein L48 [K17429]
MRPL49 (140660573): large subunit ribosomal protein L49 [K17430]
MRPL50 (140651323): large subunit ribosomal protein L50 [K17431]
MRPL51 (140660004): large subunit ribosomal protein L51 [K17432]
MRPL52 (140645760): large subunit ribosomal protein L52 [K17433]
MRPL54 (140643685): large subunit ribosomal protein L54 [K17435]
MRPL55 (140648598): large subunit ribosomal protein L55 [K17436]
PTCD3 (140651611): pentatricopeptide repeat domain-containing protein 3 (small subunit ribosomal protein S39) [K17659]
